Gut microbiome atlas model msp_0471: Nitrogen metabolism
Organism: unclassified Clostridiales 6 (metagenomic species pangenome msp_0471)
5 reactions.
The model file names no subsystems; reactions are grouped by the subsystem or pathway that their identifiers have in BiGG, VMH, KEGG or MetaCyc, so a group may be only a fragment of its pathway.

1. ATP:carbamate phosphotransferase (rxn01016), EC 2.7.2.2
   ADP + Carbamoylphosphate -> ATP + H+ + Carbamate  (cytosol)

2. Nitrite:ferredoxin oxidoreductase (rxn05894), EC 1.7.7.2
   2 H+ + Nitrate + 2 Reducedferredoxin -> H2O + Nitrite + 2 Oxidizedferredoxin  (cytosol)

3. Ferrocytochrome-c:oxygen oxidoreductase (rxn00567), EC 1.7.2.1
   2 H+ + Nitrite + Cytochrome c2+ -> H2O + Cytochrome c3+ + NO  (cytosol)

4. reduced ferredoxin:dinitrogen oxidoreductase (ATP-hydrolysing) (rxn06874), EC 1.18.6.1
   16 H2O + 16 ATP + N2 + 8 Reducedferredoxin <-> 16 ADP + 16 Phosphate + 2 NH3 + 6 H+ + 8 Oxidizedferredoxin + H2  (cytosol)

5. ethylnitronate:oxygen 2-oxidoreductase (nitrite-forming) (rxn14250), EC 1.13.12.16
   O2 + FMNH2 + Ethylnitronate -> H2O + FMN + Acetaldehyde + Nitrite  (cytosol)